EMBL GEMs Phormidium tenue NIES 30: Amino acids and related molecules
Organism: Phormidium tenue NIES 30
5 reactions and 3 genes.
The model file names no subsystems; reactions are grouped by the subsystem or pathway that their identifiers have in BiGG, VMH, KEGG or MetaCyc, so a group may be only a fragment of its pathway.

- NAD+ + 3-Hydroxy-2-methylpropanoate => H+ + NADH + 2R 2 Methyl 3 oxopropanoate in the cytosol. 3 hydroxyisobutyrate dehydrogenase, no gene assigned.
- L-Glutamate + 3-(Imidazol-4-yl)-2-oxopropyl phosphate => 2-Oxoglutarate + H+ + L-Histidinol phosphate in the cytosol. Histidinol phosphate transaminase (EC 2.6.1.9), encoded by WP_073608102.1.
- CoA + NAD+ + S Methylmalonate semialdehyde => CO2 + NADH + Propanoyl-CoA in the cytosol. Methylmalonate semialdehyde dehydrogenase  acylating, encoded by WP_073608082.1.
- Reduced thioredoxin + L Methionine S oxide => H2O + L-Methionine + Oxidized thioredoxin in the cytosol. L methionine S oxide reductase  trdrd (EC 1.8.4.13, 1.8.4.14), encoded by WP_073606497.1.
- Hydrogen peroxide + L-Methionine => H2O + L Methionine S oxide in the cytosol. L methionine S oxide reductase  H2O2, encoded by WP_073606497.1.

Genes: WP_073608102.1, WP_073606497.1, WP_073608082.1